Nucleotide metabolism > deoxynucleotides
Ceratophyllum demersum, MapMan bin assignment (PLAZA 5.0)

Identifier: 6.3
Parent bin: Nucleotide metabolism
Child terms with annotated genes: Nucleotide metabolism > deoxynucleotides > biosynthesis (8); Nucleotide metabolism > deoxynucleotides > salvage pathway (10); Nucleotide metabolism > deoxynucleotides > catabolism (3)

Nucleotide metabolism > deoxynucleotides > biosynthesis (8):
CDE06G0797, CDE02G2210, CDE02G3489, CDE04G1837, CDE05G3089, CDE02G2512, CDE12G0017, CDE02G4046

Nucleotide metabolism > deoxynucleotides > salvage pathway (10):
- CDE02G2766
- CDE04G1048
- CDE04G1100
- CDE08G0479
- CDE09G0325
- CDE07G1288
- CDE06G1994
- CDE04G1975
- CDE11G0249
- CDE04G0937

Nucleotide metabolism > deoxynucleotides > catabolism (3):
CDE12G0639, CDE04G3793, CDE05G1358
